Glycerophospholipid metabolism in Mycolicibacterium fluoranthenivorans

Class: Membrane lipid metabolism. Proteins placed by automatic annotation (unreviewed entries).

Member: glycerol-3-phosphate dehydrogenase [NAD(P)(+)] (EC 1.1.1.94); glycerol-3-phosphate dehydrogenase (NAD(+)) (EC 1.1.1.8). Genes: gpsA (FHU31_001202, A0A7X5TWV7), gpsA (FHU31_002292, A0A7X5ZCR3)
  sn-glycerol 3-phosphate + NAD(+) = dihydroxyacetone phosphate + NADH + H(+) [RHEA:11092]
  sn-glycerol 3-phosphate + NADP(+) = dihydroxyacetone phosphate + NADPH + H(+) [RHEA:11096]
